Fatty acid biosynthesis in Viridibacillus arenosi FSL R5-213

Class: Lipid metabolism. Proteins placed by automatic annotation (unreviewed entries).

Member: beta-ketoacyl-[acyl-carrier-protein] synthase III (EC 2.3.1.180); branched-chain beta-ketoacyl-[acyl-carrier-protein] synthase (EC 2.3.1.300). Genes: fabH (C176_06802, W4F2W5), fabH (C176_02718, W4F4V7)
  malonyl-[ACP] + acetyl-CoA + H(+) = 3-oxobutanoyl-[ACP] + CO2 + CoA [RHEA:12080]
  2-methylpropanoyl-CoA + malonyl-[ACP] + H(+) = 4-methyl-3-oxopentanoyl-[ACP] + CO2 + CoA [RHEA:42268]
  3-methylbutanoyl-CoA + malonyl-[ACP] + H(+) = 5-methyl-3-oxohexanoyl-[ACP] + CO2 + CoA [RHEA:42272]
  (2S)-2-methylbutanoyl-CoA + malonyl-[ACP] + H(+) = (4S)-4-methyl-3-oxohexanoyl-[ACP] + CO2 + CoA [RHEA:42276]
Member: 3-oxoacyl-[acyl-carrier-protein] reductase (EC 1.1.1.100). Genes: C176_10347 (W4F032)
  a (3R)-hydroxyacyl-[ACP] + NADP(+) = a 3-oxoacyl-[ACP] + NADPH + H(+) [RHEA:17397]
Member: beta-ketoacyl-[acyl-carrier-protein] synthase I (EC 2.3.1.41); beta-ketoacyl-[acyl-carrier-protein] synthase II (EC 2.3.1.179). Genes: C176_19999 (W4EKD5), C176_02713 (W4F6A1)
  a fatty acyl-[ACP] + malonyl-[ACP] + H(+) = a 3-oxoacyl-[ACP] + holo-[ACP] + CO2 [RHEA:22836]
  (9Z)-hexadecenoyl-[ACP] + malonyl-[ACP] + H(+) = 3-oxo-(11Z)-octadecenoyl-[ACP] + holo-[ACP] + CO2 [RHEA:55040]
Other members. Genes: C176_14527 (W4EPP5), acpP (C176_10352, W4EZ78)
